Protein homeostasis > ubiquitin-proteasome system > ubiquitin-fold protein conjugation > SUMO conjugation (sumoylation) > SUMO E3 ligase activities > E3 ligase (SIZ1)
Beta vulgaris, MapMan bin assignment (PLAZA 5.0)

Identifier: 19.2.2.2.4.1
Parent bin: Protein homeostasis > ubiquitin-proteasome system > ubiquitin-fold protein conjugation > SUMO conjugation (sumoylation) > SUMO E3 ligase activities

Genes assigned to this bin (2):
- EL10Ac2g03583
- EL10Ac9g22476
